Organism: Panstrongylus megistus. Proteins placed by automatic annotation (unreviewed entries).

Other members. Genes: A0A069DQ49

Pathway: isopentenyl diphosphate biosynthesis via mevalonate pathway (isoprenoid biosynthesis) in Panstrongylus megistus.
